Protein homeostasis > ubiquitin-proteasome system > ubiquitin-fold protein conjugation > RUB/NEDD8 conjugation (neddylation) > RUB activating E1 heterodimer > large component ECR1
Physcomitrium patens, MapMan bin assignment (PLAZA 5.0)

Identifier: 19.2.2.3.2.1
Parent bin: Protein homeostasis > ubiquitin-proteasome system > ubiquitin-fold protein conjugation > RUB/NEDD8 conjugation (neddylation) > RUB activating E1 heterodimer

Genes assigned to this bin (2):
- LOC112274550 (NEDD8-activating enzyme E1 catalytic subunit)
- LOC112295736 (NEDD8-activating enzyme E1 catalytic subunit)
